MapMan bin: Protein biosynthesis > translation initiation > Pre-Initiation Complex (PIC) module > eIF3 mRNA-to-PIC binding complex > component eIF3d
Species: Arabidopsis thaliana
Database: MapMan bin assignment (MapMan store resource 532)
Identifier: 17.3.1.3.4
Parent bin: Protein biosynthesis > translation initiation > Pre-Initiation Complex (PIC) module > eIF3 mRNA-to-PIC binding complex

Genes assigned to this bin (2):
- AT4G20980 (Eukaryotic translation initiation factor 3 subunit 7 (eIF-3))
- AT5G44320 (Eukaryotic translation initiation factor 3 subunit 7 (eIF-3))
